One subsystem of EMBL GEMs Acidiphilium angustum ATCC 35903, a genome-scale metabolic model of Acidiphilium angustum ATCC 35903: 18 reactions and 19 genes.
The model file names no subsystems; reactions are grouped by the subsystem or pathway that their identifiers have in BiGG, VMH, KEGG or MetaCyc, so a group may be only a fragment of its pathway.

1. 3-hydroxyisobutyryl-CoA hydrolase, EC 3.1.2.4
   H2O + (S)-3-Hydroxyisobutyryl-CoA -> Coenzyme A + H+ + 3-Hydroxy-2-methylpropanoate  (cytosol)

2. 3-hydroxyisobutyrate dehydrogenase, EC 1.1.1.35
   Nicotinamide adenine dinucleotide + 3-Hydroxy-2-methylpropanoate -> H+ + Nicotinamide adenine dinucleotide - reduced + (S)-Methylmalonate semialdehyde  (cytosol)
   Genes: WP_029312901.1

3. Acetolactate synthase, EC 2.2.1.6
   H+ + 2 Pyruvate -> (S)-2-Acetolactate + CO2  (cytosol)
   Genes: WP_029312432.1 and WP_029312433.1

4. Ketol-acid reductoisomerase (2,3-dihydroxy-3-methylbutanoate), EC 1.1.1.86
   (R)-2,3-Dihydroxy-3-methylbutanoate + Nicotinamide adenine dinucleotide phosphate <-> (S)-2-Acetolactate + H+ + Nicotinamide adenine dinucleotide phosphate - reduced  (cytosol)
   Genes: WP_029314061.1

5. Acyl CoA dehydrogenase  isobutyryl CoA, EC 1.3.99.2
   O2 + 2 Isobutyryl-CoA -> 2 H2O + 2 2-Methylprop-2-enoyl-CoA  (cytosol)
   Genes: WP_029314222.1

6. Dihydroxy-acid dehydratase (2,3-dihydroxy-3-methylbutanoate), EC 4.2.1.9
   (R)-2,3-Dihydroxy-3-methylbutanoate -> 3-Methyl-2-oxobutanoate + H2O  (cytosol)
   Genes: WP_029310993.1 or WP_029311057.1 or WP_029311093.1 or WP_029313499.1 or WP_029314103.1

7. 2-isopropylmalate synthase, EC 2.3.3.13
   3-Methyl-2-oxobutanoate + Acetyl-CoA + H2O -> 3-Carboxy-3-hydroxy-4-methylpentanoate + Coenzyme A + H+  (cytosol)
   Genes: WP_029311322.1

8. 2-isopropylmalate hydratase, EC 4.2.1.33
   2-Isopropylmaleate + H2O <-> 3-Carboxy-3-hydroxy-4-methylpentanoate  (cytosol)
   Genes: WP_029310424.1 or (WP_029310424.1 and WP_029310425.1)

9. Valine transaminase, EC 2.6.1.6
   2-Oxoglutarate + L-Valine <-> 3-Methyl-2-oxobutanoate + L-Glutamate  (cytosol)
   Genes: WP_029313387.1

10. Isoleucine transaminase, EC 2.6.1.42
   2-Oxoglutarate + L-Isoleucine <-> (S)-3-Methyl-2-oxopentanoate + L-Glutamate  (cytosol)
   Genes: WP_029313387.1

11. Leucine transaminase (irreversible), EC 2.6.1.67
   4-Methyl-2-oxopentanoate + L-Glutamate -> 2-Oxoglutarate + L-Leucine  (cytosol)
   Genes: WP_029313387.1

12. 3-isopropylmalate dehydrogenase, EC 1.1.1.85
   3-Carboxy-2-hydroxy-4-methylpentanoate + Nicotinamide adenine dinucleotide -> 3-Carboxy-4-methyl-2-oxopentanoate + H+ + Nicotinamide adenine dinucleotide - reduced  (cytosol)
   Genes: WP_029310426.1

13. 2-Oxo-4-methyl-3-carboxypentanoate decarboxylation, EC 1.1.1.85
   3-Carboxy-4-methyl-2-oxopentanoate + H+ -> 4-Methyl-2-oxopentanoate + CO2  (cytosol)
   Genes: none (spontaneous)

14. 3-isopropylmalate dehydratase, EC 4.2.1.33
   3-Carboxy-2-hydroxy-4-methylpentanoate <-> 2-Isopropylmaleate + H2O  (cytosol)
   Genes: WP_029310424.1 or (WP_029310424.1 and WP_029310425.1)

15. L-threonine deaminase, EC 4.3.1.19
   L-Threonine -> 2-Oxobutanoate + Ammonium  (cytosol)
   Genes: WP_029310825.1 or WP_029311199.1 or WP_029314123.1 or WP_029314709.1

16. 2-aceto-2-hydroxybutanoate synthase, EC 2.2.1.6
   2-Oxobutanoate + H+ + Pyruvate -> (S)-2-Aceto-2-hydroxybutanoate + CO2  (cytosol)
   Genes: WP_029312432.1 and WP_029312433.1

17. Ketol-acid reductoisomerase (2-Acetolactate), EC 1.1.1.86
   (S)-2-Aceto-2-hydroxybutanoate + H+ + Nicotinamide adenine dinucleotide phosphate - reduced <-> (R)-2,3-Dihydroxy-3-methylpentanoate + Nicotinamide adenine dinucleotide phosphate  (cytosol)
   Genes: WP_029314061.1

18. Dihydroxy-acid dehydratase (2,3-dihydroxy-3-methylpentanoate), EC 4.2.1.9
   (R)-2,3-Dihydroxy-3-methylpentanoate -> (S)-3-Methyl-2-oxopentanoate + H2O  (cytosol)
   Genes: WP_029310993.1 or WP_029311057.1 or WP_029311093.1 or WP_029313499.1 or WP_029314103.1

Genes: WP_029312432.1, WP_029312433.1, WP_029314222.1, WP_029310993.1, WP_029311057.1, WP_029311093.1, WP_029313499.1, WP_029314103.1, WP_029312901.1, WP_029313387.1, WP_029310426.1, WP_029310424.1, WP_029310425.1, WP_029311322.1, WP_029314061.1, WP_029310825.1, WP_029311199.1, WP_029314123.1, WP_029314709.1

Subsystem: Valine, leucine, and isoleucine metabolism